Organism: Clostridium tetani E88 Massachusetts, genome GCF_000007625.1 (Clostridia); 8 of 12 orthologous groups of one pathway present.

- ribA, GTP cyclohydrolase II (COG0807; EC 3.5.4.25): CTC_RS03345 (WP_035110798.1, 399 aa)
- ArfB, 2-amino-5-formylamino-6-ribosylaminopyrimidin-4-one 5'-monophosphate deformylase (COG1402; EC 3.5.1.102): CTC_RS09670 (WP_011100059.1, 251 aa)
- RibD1, Diaminohydroxyphosphoribosylaminopyrimidine deaminase (COG0117; EC 3.5.4.26): CTC_RS03335 (WP_035110796.1, 360 aa)
- RibD2, 5-amino-6-(5-phosphoribosylamino)uracil reductase (COG1985; EC 1.1.1.193): CTC_RS03335 (WP_035110796.1, 360 aa)
- RibB, 3,4-dihydroxy-2-butanone 4-phosphate synthase (COG0108; EC 4.1.99.12): CTC_RS03345 (WP_035110798.1, 399 aa)
- RibE, 6,7-dimethyl-8-ribityllumazine synthase (COG0054; EC 2.5.1.78): CTC_RS03350 (WP_011098945.1, 153 aa)
- RibC, Riboflavin synthase (COG0307; EC 2.5.1.9): CTC_RS03340 (WP_011098943.1, 216 aa)
- RibF1, FAD synthase (COG0196; EC 2.7.7.2): CTC_RS06555 (WP_035109879.1, 316 aa)
Not found in this genome: gch3 (COG2429), RibCA (COG1731), RifK (COG1339), RibL (COG0615)

Pathway or system: Riboflavin/FAD biosynthesis.
